# Lj3g3v3235380 targets

Organism: Lotus japonicus
Source: PlantRegMap
Method: promoter scan with the factor's binding motif, no further support

Genes with the motif in their promoter (353):
Lj0g3v0015299, Lj0g3v0063459, Lj5g3v0528980, Lj0g3v0259659, Lj0g3v0181799, Lj1g3v4626560, Lj1g3v0651920, Lj4g3v0473660, Lj2g3v1988740, Lj0g3v0068249, Lj2g3v2002730, Lj4g3v1107560, Lj0g3v0015709, Lj0g3v0219739, Lj2g3v2089580, Lj0g3v0257669, Lj5g3v2060690, Lj0g3v0280979, Lj0g3v0249109, Lj5g3v2166280, Lj0g3v0060499, Lj0g3v0133819, Lj4g3v1345700, Lj1g3v3646450, Lj3g3v2995580,
Lj0g3v0251959, Lj1g3v4515880, Lj1g3v0605070, Lj2g3v0146700, Lj4g3v0537700, Lj5g3v0528790, Lj3g3v0755340, Lj1g3v2585800, Lj0g3v0002229, Lj0g3v0048379, Lj5g3v2258240, Lj4g3v0450500, Lj0g3v0178039, Lj0g3v0221319, Lj1g3v1798770, Lj6g3v2218130, Lj1g3v2611390, Lj0g3v0218419, Lj1g3v2035240, Lj5g3v0615280, Lj0g3v0268529, Lj0g3v0002769, Lj4g3v1062180, Lj2g3v2915100, Lj0g3v0121769,
Lj3g3v2766170, Lj0g3v0006009, Lj0g3v0276129, Lj1g3v1650170, Lj0g3v0227769, Lj4g3v1785970, Lj4g3v2801630, Lj2g3v2088100, Lj1g3v4419870, Lj0g3v0108719, Lj2g3v1984180, Lj0g3v0225739, Lj4g3v0768680, Lj4g3v2949770, Lj5g3v0658250, Lj4g3v2215400, Lj0g3v0016129, Lj4g3v0575420, Lj4g3v0654260, Lj0g3v0015699, Lj3g3v1652350, Lj0g3v0148159, Lj0g3v0259739, Lj4g3v1327570, Lj1g3v0809690,
Lj0g3v0071809, Lj0g3v0157519, Lj0g3v0156909, Lj5g3v0528800, Lj0g3v0221309, Lj0g3v0280969, Lj1g3v3917820, Lj0g3v0061529, Lj2g3v1337690, Lj2g3v1437140, Lj0g3v0130799, Lj0g3v0218869, Lj3g3v2027080, Lj3g3v0549590, Lj0g3v0214219, Lj0g3v0040419, Lj6g3v0609710, Lj5g3v1207930, Lj5g3v0921070, Lj1g3v2920610, Lj5g3v1889560, Lj2g3v0636270, Lj0g3v0102389, Lj1g3v0084820, Lj0g3v0069959,
Lj4g3v0484080, Lj5g3v0875950, Lj1g3v0270390, Lj1g3v4327750, Lj3g3v2693040, Lj4g3v0575030, Lj0g3v0177559, Lj0g3v0069789, Lj0g3v0043669, Lj3g3v1407490, Lj4g3v0341120, Lj1g3v1733540, Lj0g3v0034229, Lj1g3v4955180, Lj1g3v3444130, Lj0g3v0085849, Lj1g3v2595930, Lj0g3v0183719, Lj6g3v1104910, Lj1g3v5062380, Lj0g3v0155449, Lj0g3v0075979, Lj0g3v0113949, Lj2g3v0523270, Lj5g3v1264030,
Lj6g3v2006080, Lj0g3v0171219, Lj3g3v0938060, Lj5g3v0615880, Lj6g3v0933490, Lj6g3v1392540, Lj0g3v0023999, Lj1g3v4918780, Lj2g3v1129580, Lj3g3v0755300, Lj0g3v0183979, Lj0g3v0194399, Lj6g3v2171920, Lj6g3v0184360, Lj0g3v0091369, Lj1g3v0605050, Lj1g3v1809890, Lj0g3v0282659, Lj4g3v3114760, Lj3g3v2693050, Lj3g3v0462280, Lj0g3v0009719, Lj1g3v4317550, Lj5g3v0616380, Lj4g3v0153820,
Lj0g3v0084469, Lj0g3v0012119, Lj3g3v1983640, Lj3g3v3557050, Lj0g3v0284699, Lj2g3v2902300, Lj1g3v3218180, Lj0g3v0002289, Lj5g3v0308970, Lj0g3v0038329, Lj0g3v0174209, Lj5g3v1699400, Lj0g3v0047919, Lj6g3v0740010, Lj0g3v0213069, Lj1g3v2035190, Lj0g3v0268539, Lj2g3v1058140, Lj0g3v0246899, Lj1g3v0606230, Lj2g3v0126330, Lj3g3v1770710, Lj2g3v0620900, Lj2g3v1389460, Lj4g3v1327400,
Lj0g3v0278799, Lj0g3v0002239, Lj4g3v0341130, Lj1g3v0705280, Lj1g3v0525440, Lj5g3v0473610, Lj4g3v0654250, Lj0g3v0220069, Lj1g3v3928200, Lj5g3v0941710, Lj0g3v0188819, Lj4g3v1089140, Lj4g3v1288520, Lj5g3v0963000, Lj0g3v0060989, Lj1g3v0084930, Lj4g3v2337950, Lj0g3v0084899, Lj3g3v0462010, Lj4g3v1260330, Lj4g3v1327410, Lj0g3v0121779, Lj0g3v0071999, Lj0g3v0008439, Lj4g3v0654220,
Lj0g3v0277919, Lj0g3v0138209, Lj3g3v0274650, Lj0g3v0154289, Lj0g3v0194429, Lj3g3v1407310, Lj0g3v0229339, Lj0g3v0042129, Lj0g3v0157569, Lj2g3v2314880, Lj4g3v0473380, Lj2g3v1012780, Lj4g3v2951290, Lj0g3v0151559, Lj0g3v0126259, Lj5g3v0105990, Lj0g3v0088969, Lj2g3v2475530, Lj3g3v3639340, Lj4g3v2046100, Lj4g3v0210210, Lj3g3v3754400, Lj2g3v0632750, Lj2g3v2017480, Lj0g3v0036319,
Lj0g3v0090199, Lj2g3v0044830, Lj1g3v2157690, Lj1g3v3641860, Lj0g3v0006149, Lj1g3v3218170, Lj0g3v0253059, Lj3g3v2995800, Lj5g3v1170970, Lj5g3v0265890, Lj5g3v1170980, Lj5g3v0641450, Lj3g3v0370470, Lj6g3v2134250, Lj2g3v0044800, Lj0g3v0220249, Lj5g3v0279310, Lj5g3v1483520, Lj3g3v1381520, Lj0g3v0121869, Lj2g3v1549690, Lj1g3v3076160, Lj0g3v0015479, Lj0g3v0088979, Lj3g3v0477980,
Lj4g3v1037640, Lj3g3v1038850, Lj1g3v0264370, Lj2g3v1014210, Lj0g3v0003189, Lj5g3v0875590, Lj0g3v0196069, Lj0g3v0003329, Lj5g3v0471440, Lj1g3v3729170, Lj0g3v0115449, Lj0g3v0265999, Lj2g3v0549920, Lj0g3v0281749, Lj1g3v2611570, Lj0g3v0126209, Lj4g3v1329260, Lj5g3v1548850, Lj5g3v0554350, Lj5g3v0963010, Lj1g3v0318500, Lj3g3v1169170, Lj3g3v1983490, Lj0g3v0088869, Lj3g3v2735060,
Lj5g3v2166170, Lj0g3v0112279, Lj0g3v0175439, Lj0g3v0227499, Lj4g3v1073790, Lj1g3v4865570, Lj0g3v0092819, Lj0g3v0270709, Lj5g3v2169480, Lj0g3v0085639, Lj2g3v1200000, Lj1g3v1079730, Lj3g3v3085880, Lj3g3v2027090, Lj5g3v1061370.3, Lj0g3v0191999, Lj5g3v0309000, Lj2g3v1984410, Lj5g3v0309010, Lj5g3v0670860, Lj4g3v1389160, Lj1g3v3466050, Lj0g3v0251949, Lj6g3v2218140, Lj1g3v0651930,
Lj3g3v2575570, Lj0g3v0269909, Lj0g3v0115619, Lj0g3v0004029, Lj0g3v0049329, Lj0g3v0251939, Lj2g3v1012810, Lj5g3v1145180, Lj3g3v1729090, Lj0g3v0177549, Lj0g3v0082029, Lj3g3v0323190, Lj2g3v1574160, Lj2g3v0205810, Lj4g3v1345670, Lj2g3v0440430, Lj1g3v2713920, Lj0g3v0227059, Lj1g3v2595920, Lj5g3v0065660, Lj2g3v1277370, Lj2g3v0263740, Lj0g3v0080999, Lj1g3v3918110.2, Lj0g3v0277929,
Lj4g3v1561700, Lj0g3v0061949, Lj4g3v1645630, Lj3g3v2315280, Lj5g3v1004430, Lj2g3v1389390, Lj2g3v2889790, Lj1g3v0672650, Lj0g3v0278809, Lj6g3v0635280, Lj0g3v0014549, Lj0g3v0023339, Lj0g3v0108709, Lj2g3v1599840, Lj0g3v0108769, Lj0g3v0209709, Lj5g3v2112280, Lj0g3v0093529, Lj0g3v0152769, Lj0g3v0235419, Lj4g3v1333360, Lj0g3v0004739, Lj1g3v1768920, Lj3g3v0754840, Lj4g3v2023800,
Lj3g3v3363150, Lj0g3v0141229, Lj5g3v1145170
